Pyruvate metabolism - Bombyx mandarina (wild silkworm)
KEGG pathway bman00620
Organism: Bombyx mandarina (wild silkworm) (Eukaryotes > Animals > Insects > Lepidoptera)
Genes are placed on KEGG's reference pathway by orthology. The organism may not use every step.
Class: Metabolism > Carbohydrate metabolism

## Pyruvate oxidation, pyruvate => acetyl-CoA (module M00307, complete in this genome)
1) Pyruvate + Thiamin diphosphate => 2-(alpha-Hydroxyethyl)thiamine diphosphate. Pyruvate + Thiamin diphosphate <=> 2-(alpha-Hydroxyethyl)thiamine diphosphate + CO2 (R00014, EC 1.2.4.1). Catalysed by pyruvate dehydrogenase E1 component subunit alpha: 114246237, L(b002) (114246265); pyruvate dehydrogenase E1 component subunit beta: Pdhb (114253509).
2) 2-(alpha-Hydroxyethyl)thiamine diphosphate + Enzyme N6-(lipoyl)lysine <=> [Dihydrolipoyllysine-residue acetyltransferase] S-acetyldihydrolipoyllysine + Thiamin diphosphate (R03270, EC 1.2.4.1). Catalysed by pyruvate dehydrogenase E1 component subunit alpha: 114246237, L(b002); pyruvate dehydrogenase E1 component subunit beta: Pdhb.
3) [Dihydrolipoyllysine-residue acetyltransferase] S-acetyldihydrolipoyllysine <=> Acetyl-CoA + Enzyme N6-(dihydrolipoyl)lysine. Acetyl-CoA + Enzyme N6-(dihydrolipoyl)lysine <=> CoA + [Dihydrolipoyllysine-residue acetyltransferase] S-acetyldihydrolipoyllysine (R02569, EC 2.3.1.12). Catalysed by pyruvate dehydrogenase E2 component (dihydrolipoyllysine-residue acetyltransferase): muc (114251574).
  Alternative to steps 1-3: Pyruvate => Acetyl-CoA. Pyruvate + CoA + NAD+ <=> Acetyl-CoA + CO2 + NADH + H+ (R00209, EC 1.2.1.104). Catalysed by pyruvate dehydrogenase E1 component subunit alpha: 114246237, L(b002); pyruvate dehydrogenase E1 component subunit beta: Pdhb; dihydrolipoyl dehydrogenase: DLDH (114249268); pyruvate dehydrogenase E2 component (dihydrolipoyllysine-residue acetyltransferase): muc.
4) Enzyme N6-(dihydrolipoyl)lysine <=> Enzyme N6-(lipoyl)lysine. Enzyme N6-(dihydrolipoyl)lysine + NAD+ <=> Enzyme N6-(lipoyl)lysine + NADH + H+ (R07618, EC 1.8.1.4). Catalysed by dihydrolipoyl dehydrogenase: DLDH.

## Further reactions
  (S)-Malate <=> Pyruvate + CO2. (S)-Malate + NADP+ <=> Pyruvate + CO2 + NADPH + H+ (R00216, EC 1.1.1.40). Catalysed by malate dehydrogenase (oxaloacetate-decarboxylating)(NADP+): 114239864, Men-b (114246486), 114246495.
  Oxaloacetate <=> (S)-Malate. (S)-Malate + NAD+ <=> Oxaloacetate + NADH + H+ (R00342, EC 1.1.1.37). Catalysed by malate dehydrogenase: 114243017, Mdh1 (114243105); malate dehydrogenase: Mdh2 (114241830), 114242429, 114251058.
  Phosphoenolpyruvate => Pyruvate. ATP + Pyruvate <=> ADP + Phosphoenolpyruvate (R00200, EC 2.7.1.40). Catalysed by pyruvate kinase: LOC114240849 (114240849), LOC114240851 (114240851), LOC114245260 (114245260), LOC114252719 (114252719), LOC149502301 (149502301).
  Acetyl phosphate => Acetate. Acetyl phosphate + H2O <=> Acetate + Orthophosphate (R00317, EC 3.6.1.7). Catalysed by acylphosphatase: 114243074, 114243538, 114245922, 114252580.
  Acetate <=> Acetyl adenylate. ATP + Acetate <=> Diphosphate + Acetyl adenylate (R00316, EC 6.2.1.1). Catalysed by acetyl-CoA synthetase: AcCoAS (114246901).
  Acetyl adenylate <=> Acetyl-CoA. Acetyl adenylate + CoA <=> AMP + Acetyl-CoA (R00236, EC 6.2.1.1). Catalysed by acetyl-CoA synthetase: AcCoAS.
  Acetyl-CoA => Acetoacetyl-CoA. 2 Acetyl-CoA <=> CoA + Acetoacetyl-CoA (R00238, EC 2.3.1.9). Catalysed by acetyl-CoA C-acetyltransferase: Acat1 (114247649).
  Pyruvate => Oxaloacetate. ATP + Pyruvate + HCO3- <=> ADP + Orthophosphate + Oxaloacetate (R00344, EC 6.4.1.1). Catalysed by pyruvate carboxylase: PCB (114244348).
  Acetyl-CoA => Malonyl-CoA. ATP + Acetyl-CoA + HCO3- <=> ADP + Orthophosphate + Malonyl-CoA (R00742, EC 6.4.1.2). Catalysed by acetyl-CoA carboxylase / biotin carboxylase 1: ACC (114246534).
  Phosphoenolpyruvate => Pyruvate. Nucleoside triphosphate + Pyruvate <=> NDP + Phosphoenolpyruvate (R02320, EC 2.7.1.40). Catalysed by pyruvate kinase: LOC114240849, LOC114240851, LOC114245260, LOC114252719, LOC149502301.
  (S)-Malate <=> Fumarate. (S)-Malate <=> Fumarate + H2O (R01082, EC 4.2.1.2). Catalysed by fumarate hydratase, class II: 114242117.
  (S)-Lactate <=> Pyruvate. (S)-Lactate + NAD+ <=> Pyruvate + NADH + H+ (R00703, EC 1.1.1.27). Catalysed by L-lactate dehydrogenase: Ldh (114252764).
  Ethanol <=> Acetaldehyde. Ethanol + NADP+ <=> Acetaldehyde + NADPH + H+ (R00746, EC 1.1.1.2). Catalysed by alcohol dehydrogenase (NADP+): 114249313.
  Acetaldehyde <=> Acetate. Acetaldehyde + NAD+ + H2O <=> Acetate + NADH + H+ (R00710, EC 1.2.1.3). Catalysed by aldehyde dehydrogenase (NAD+): 114239429, 114239779, Aldh (114251112), 114252045, 114252046; aldehyde dehydrogenase family 7 member A1: Aldh7A1 (114249252).
  (R)-S-Lactoylglutathione => (R)-Lactate. (R)-S-Lactoylglutathione + H2O <=> Glutathione + (R)-Lactate (R01736, EC 3.1.2.6). Catalysed by hydroxyacylglutathione hydrolase: tzn (114240628).
  (R)-Lactaldehyde <=> Methylglyoxal. (R)-Lactaldehyde + NAD+ <=> Methylglyoxal + NADH + H+ (R02527, EC 1.1.1.79). Catalysed by glyoxylate/hydroxypyruvate reductase: LOC114242326 (114242326), LOC114242344 (114242344), LOC114242353 (114242353).
  (R)-S-Lactoylglutathione <=> Methylglyoxal. (R)-S-Lactoylglutathione <=> Glutathione + Methylglyoxal (R02530, EC 4.4.1.5). Catalysed by lactoylglutathione lyase: Glo1 (114241111).

## Modules complete in this genome
  Pyruvate oxidation, pyruvate => acetyl-CoA (M00307)
